Organism: Salvia bowleyana
Source: MapMan bin assignment (PLAZA 5.0)

Genes assigned to this bin (1):
- SalBow6G3528

MapMan bin: Chromatin organisation > post-translational histone modification > histone lysine methylation > JmjC group histone demethylase activities > histone demethylase (PKDM9)
Identifier: 12.3.3.8.6
Parent bin: Chromatin organisation > post-translational histone modification > histone lysine methylation > JmjC group histone demethylase activities
